Acarbose and validamycin biosynthesis - Halioglobus maricola
KEGG pathway halc00525
Organism: Halioglobus maricola (Prokaryotes > Bacteria > other Gammaproteobacteria > Halioglobus)
Projected from a reference pathway through KEGG orthologs, so not all of it need apply to this organism.
Class: Metabolism > Biosynthesis of other secondary metabolites

Reactions
- D-Glucose 1-phosphate => dTDP-glucose. dTTP + D-Glucose 1-phosphate <=> Diphosphate + dTDP-glucose (R02328, EC 2.7.7.24). Catalysed by glucose-1-phosphate thymidylyltransferase: rfbA (EY643_00355).
- dTDP-glucose => dTDP-4-oxo-6-deoxy-D-glucose. dTDP-glucose <=> dTDP-4-oxo-6-deoxy-D-glucose + H2O (R06513, EC 4.2.1.46). Catalysed by dTDP-glucose 4,6-dehydratase: rfbB (EY643_00345).
